Organism: Secale cereale
Source: MapMan bin assignment (PLAZA 5.0)

Genes assigned to this bin (3):
- GWHGASIY016883
- GWHGASIY036626
- GWHGASIY037344

MapMan bin: Cell cycle organisation > organellar DNA replication > DNA recombination > recombination mediator (RAD52)
Identifier: 13.5.7.2
Parent bin: Cell cycle organisation > organellar DNA replication > DNA recombination
